Lysine degradation II

Organism: Oryza sativa Indica Group
Source: Plant Reactome R-OSI-1119365

Inferred computationally, by protein orthology, from the curated rice pathway; names of forms and residue numbers follow that pathway's proteins.

Part of: Amino acid catabolism

Steps, following the curated links (steps without a link are placed after those that make their inputs):

Step 1. Saccharopine ---> 2-aminoadipate-6-semialdehyde
H2O + SACN [plastid] + NAD+ [plastid stroma] -> 2-aminoadipate-6-semialdehyde [plastid] + L-Glu [plastid stroma] + NADH [plastid stroma]
Enzyme or catalyst: BGIOSGA038561 [plastid], saccharopine dehydrogenase (NAD+, L-glutamate-forming) activity (EC 1.5.1.9)
Where:
  SACN = L-saccharopinate(1-)
  2-aminoadipate-6-semialdehyde = allysine
  L-Glu = L-glutamate(1-)

Step 2. 2-aminoadipate-6-semialdehyde + NAD + H2O ---> alpha-aminoadipate + NADH
H2O + 2-aminoadipate-6-semialdehyde [mitochondrial matrix] + NAD+ [mitochondrial matrix] -> alpha-aminoadipate [mitochondrial matrix] + NADH [mitochondrial matrix]
Enzyme or catalyst: BGIOSGA029686 [mitochondrial matrix], L-aminoadipate-semialdehyde dehydrogenase [NAD(P)+] activity (EC 1.2.1.31)
Where:
  alpha-aminoadipate = 2-aminoadipic acid

Step 3. 2-ketoadipate + lipoamide ---> S-glutaryldihydroliopamide + CO2
2-OA + LIPAM -> S-glutaryldihydrolipoamide + CO2
Takes place in: mitochondrial matrix
Enzyme or catalyst: 2-oxoglutarate dehydrogenase E1 component, oxoglutarate dehydrogenase (succinyl-transferring) activity (EC 1.2.4.2)
Where:
  2-OA = 2-oxoadipate(2-)
  LIPAM = lipoamide
  S-glutaryldihydrolipoamide = S(8)-glutaryldihydrolipoamide
  2-oxoglutarate dehydrogenase E1 component = any of BGIOSGA038099, BGIOSGA016279
Leads to: step 4

Step 4. S-glutaryldihydrolipoamide + succinyl-CoA ----> Glutaryl-CoA + S-succinyldihydrolipoamide
S-glutaryldihydrolipoamide + SUCC-CoA -> S-succinyldihydrolipoamide + GL-CoA
Takes place in: mitochondrial matrix
Enzyme or catalyst: BGIOSGA015187, dihydrolipoyllysine-residue succinyltransferase activity (EC 2.3.1.61)
Where:
  SUCC-CoA = succinyl-CoA(5-)
  S-succinyldihydrolipoamide = S(8)-succinyldihydrolipoamide
  GL-CoA = glutaryl-CoA(5-)

Members (5): BGIOSGA015187, BGIOSGA016279, BGIOSGA029686, BGIOSGA038099, BGIOSGA038561